Ascorbate and aldarate metabolism - Streptomyces ficellus
KEGG pathway sfic00053
Organism: Streptomyces ficellus (Prokaryotes > Bacteria > Actinomycetota > Streptomyces)
The steps and any description are KEGG's general ones. This genome's genes are matched to them by orthology.
Class: Metabolism > Carbohydrate metabolism

[Reactions]
- UDP-glucose => UDP-glucuronate. UDP-glucose + H2O + 2 NAD+ <=> UDP-glucuronate + 2 NADH + 2 H+ (R00286, EC 1.1.1.22). Catalysed by UDPglucose 6-dehydrogenase: EIZ62_20110.
- D-Glucuronolactone <=> D-Glucarate. D-Glucuronolactone + NAD+ + 2 H2O <=> D-Glucarate + NADH + H+ (R02957, EC 1.2.1.3). Catalysed by aldehyde dehydrogenase (NAD+): EIZ62_11995, EIZ62_14295, EIZ62_23460, EIZ62_26650.
- 2,5-Dioxopentanoate <=> 2-Oxoglutarate. 2,5-Dioxopentanoate + NADP+ + H2O <=> 2-Oxoglutarate + NADPH + H+ (R00264, EC 1.2.1.3). Catalysed by aldehyde dehydrogenase (NAD+): EIZ62_11995, EIZ62_14295, EIZ62_23460, EIZ62_26650.
- D-Galacturonate => D-Galactaro-1,5-lactone. D-Galacturonate + NAD+ <=> D-Galactaro-1,5-lactone + NADH + H+ (R10841, EC 1.1.1.203). Catalysed by uronate dehydrogenase: EIZ62_25685.
